Cell wall organisation > pectin > homogalacturonan
Lotus japonicus, MapMan bin assignment (MapMan store resource 543)

Identifier: 21.3.1
Parent bin: Cell wall organisation > pectin
Child terms with annotated genes: Cell wall organisation > pectin > homogalacturonan > biosynthesis (8); Cell wall organisation > pectin > homogalacturonan > modification and degradation (81)

Cell wall organisation > pectin > homogalacturonan > biosynthesis (8):
lotjagi1g1v0461800, lotjagi1g1v0466400, lotjagi1g1v0468100, lotjagi3g1v0374000, lotjagi3g1v0376800, lotjagi4g1v0091900, lotjagi5g1v0037800, lotjagi6g1v0345400

Cell wall organisation > pectin > homogalacturonan > modification and degradation (81):
- lotjagi1g1v0017200
- lotjagi1g1v0017300
- lotjagi1g1v0285200
- lotjagi1g1v0285700
- lotjagi1g1v0288600
- lotjagi1g1v0317700
- lotjagi1g1v0506400
- lotjagi1g1v0532600
- lotjagi1g1v0574600
- lotjagi1g1v0574800
- lotjagi1g1v0580800
- lotjagi1g1v0684000
- lotjagi1g1v0721300
- lotjagi1g1v0724500
- lotjagi1g1v0755100
- lotjagi1g1v0763300
- lotjagi1g1v0763400
- lotjagi1g1v0764700
- lotjagi1g1v0769100
- lotjagi1g1v0769200
- lotjagi2g1v0002600
- lotjagi2g1v0214100
- lotjagi2g1v0225600
- lotjagi2g1v0258700_lc
- lotjagi2g1v0261500
- lotjagi2g1v0371200
- lotjagi2g1v0423200
- lotjagi2g1v0426300
- lotjagi3g1v0072200
- lotjagi3g1v0207900
- lotjagi3g1v0208000
- lotjagi3g1v0308500
- lotjagi3g1v0308600
- lotjagi3g1v0328800
- lotjagi3g1v0328900
- lotjagi3g1v0329000
- lotjagi3g1v0329100
- lotjagi3g1v0341300
- lotjagi3g1v0407500
- lotjagi3g1v0407600
- lotjagi3g1v0436700
- lotjagi3g1v0436900
- lotjagi3g1v0553700
- lotjagi3g1v0553900
- lotjagi3g1v0554100
- lotjagi4g1v0046600
- lotjagi4g1v0191300
- lotjagi4g1v0191500
- lotjagi4g1v0210200
- lotjagi4g1v0318900
- lotjagi4g1v0319100
- lotjagi4g1v0319200
- lotjagi4g1v0319300
- lotjagi4g1v0319400
- lotjagi4g1v0338400
- lotjagi4g1v0408500
- lotjagi4g1v0444500
- lotjagi4g1v0454500
- lotjagi4g1v0454800
- lotjagi5g1v0098000
- lotjagi5g1v0098100
- lotjagi5g1v0198800
- lotjagi5g1v0226000_lc
- lotjagi5g1v0239500
- lotjagi5g1v0239600
- lotjagi5g1v0239700
- lotjagi5g1v0242100
- lotjagi5g1v0249300
- lotjagi5g1v0249400_lc
- lotjagi5g1v0249500
- lotjagi6g1v0071000
- lotjagi6g1v0139100
- lotjagi6g1v0219100
- lotjagi6g1v0219300
- lotjagi6g1v0219700
- lotjagi6g1v0221500
- lotjagi6g1v0236700
- lotjagi6g1v0236900
- lotjagi6g1v0259300
- lotjagi6g1v0260800
- lotjagi6g1v0260900
